Organism: Boechera stricta
Source: PlantRegMap (part 3 of 3)
Method: promoter scan with the factor's binding motif, no further support

Genes with the motif in their promoter, continued:
Bostr.7128s0475, Bostr.2983s0194, Bostr.28625s0213, Bostr.7867s0252, Bostr.15774s0055, Bostr.23794s0722, Bostr.26833s0331, Bostr.25993s0476, Bostr.5325s0121, Bostr.0568s0402, Bostr.7128s0671, Bostr.1040s0074, Bostr.1460s0200, Bostr.26326s0148, Bostr.19424s1122, Bostr.2570s0315, Bostr.10058s0030, Bostr.7867s0542, Bostr.3148s0089, Bostr.6758s0013, Bostr.26959s0290, Bostr.13158s0358, Bostr.20055s0016, Bostr.25219s0497, Bostr.7867s0164,
Bostr.26833s0933, Bostr.2983s0099, Bostr.24513s0118, Bostr.0568s0032, Bostr.23327s0001, Bostr.13129s0145, Bostr.16335s0003, Bostr.3288s0009, Bostr.3359s0050, Bostr.9741s0001, Bostr.13129s0502, Bostr.20129s0463, Bostr.15654s0047, Bostr.2570s0191, Bostr.9345s0041, Bostr.20129s0120, Bostr.7867s1381, Bostr.13158s0185, Bostr.13671s0326, Bostr.7867s1424, Bostr.0556s0474, Bostr.28625s0220, Bostr.0597s0073, Bostr.13404s0020, Bostr.7128s0007,
Bostr.7867s1191, Bostr.7867s0644, Bostr.0124s0097, Bostr.20129s0014, Bostr.26527s0094, Bostr.6251s0004, Bostr.7867s1571, Bostr.6864s0242, Bostr.10273s0032, Bostr.7867s1458, Bostr.20055s0072, Bostr.10273s0173, Bostr.15697s0261, Bostr.0556s0229, Bostr.7128s0159, Bostr.7128s0123, Bostr.20129s0512, Bostr.7867s1060, Bostr.7867s1195, Bostr.20903s0046, Bostr.3148s0275, Bostr.2570s0165, Bostr.10273s0442, Bostr.25993s0367, Bostr.15774s0353,
Bostr.0556s0176, Bostr.18351s0234, Bostr.25219s0450, Bostr.28794s0011, Bostr.24513s0191, Bostr.26959s0031, Bostr.22252s0348, Bostr.20129s0346, Bostr.7867s1118, Bostr.7867s1558, Bostr.26527s0171, Bostr.27895s0087, Bostr.18473s0021, Bostr.13671s0370, Bostr.19424s0740, Bostr.2902s0035, Bostr.5022s0089, Bostr.0597s0161, Bostr.7867s1442, Bostr.5325s0144, Bostr.28243s0036, Bostr.7867s0666, Bostr.2570s0128, Bostr.12837s0002, Bostr.25463s0365,
Bostr.13671s0371, Bostr.26527s0342, Bostr.26833s0495, Bostr.26527s0418, Bostr.29827s0280, Bostr.18473s0258, Bostr.7867s1046, Bostr.18473s0372, Bostr.20129s0330, Bostr.0597s0078, Bostr.10199s0166, Bostr.15697s0256, Bostr.19424s1073, Bostr.24513s0005, Bostr.25463s0316, Bostr.23794s0589, Bostr.11793s0022, Bostr.30057s0012, Bostr.0697s0066, Bostr.12659s0298, Bostr.30275s0258, Bostr.25463s0250, Bostr.25219s0039, Bostr.0556s0018, Bostr.25219s0371,
Bostr.18473s0391, Bostr.23794s0712, Bostr.25219s0500, Bostr.18473s0339, Bostr.3359s0009, Bostr.7867s1263, Bostr.21554s0012, Bostr.15697s0033, Bostr.3288s0059, Bostr.19424s0666, Bostr.15774s0099, Bostr.26833s0467, Bostr.3288s0166, Bostr.30275s0410, Bostr.26675s0317, Bostr.13129s0401, Bostr.24513s0224, Bostr.7867s0573, Bostr.15697s0312, Bostr.13083s0040, Bostr.19424s0831, Bostr.26833s0902, Bostr.30275s0128, Bostr.25993s0390, Bostr.29827s0051,
Bostr.25542s0119, Bostr.8819s0016, Bostr.18351s0238, Bostr.15697s0234, Bostr.22252s0340, Bostr.0568s0172, Bostr.25219s0436, Bostr.10040s0122, Bostr.3288s0106, Bostr.25219s0147, Bostr.7200s0061, Bostr.20505s0024, Bostr.3279s0013, Bostr.14547s0026, Bostr.23794s0047, Bostr.7128s0167, Bostr.6251s0077, Bostr.26675s0025, Bostr.16335s0066, Bostr.4824s0041, Bostr.7867s0860, Bostr.23794s0797, Bostr.22157s0111, Bostr.30275s0117, Bostr.7867s0140,
Bostr.27991s0004, Bostr.25993s0570, Bostr.19424s0345, Bostr.26527s0065, Bostr.25219s0205, Bostr.15697s0217, Bostr.25219s0269, Bostr.24513s0080, Bostr.23997s0001, Bostr.15697s0179, Bostr.26833s0146, Bostr.24340s0012, Bostr.30057s0071, Bostr.10058s0005, Bostr.6864s0166, Bostr.0597s0095, Bostr.2902s0041, Bostr.26833s0957, Bostr.9638s0108, Bostr.26833s0834, Bostr.7867s1512, Bostr.7128s0065, Bostr.13158s0118, Bostr.27991s0066, Bostr.8169s0056,
Bostr.29223s0124, Bostr.19427s0028, Bostr.23794s0164, Bostr.7867s1477, Bostr.0556s0236, Bostr.20471s0001, Bostr.26833s0128, Bostr.26833s0447, Bostr.29044s0050, Bostr.26326s0110, Bostr.29827s0037, Bostr.26675s0234, Bostr.18351s0333, Bostr.25993s0236, Bostr.3359s0112, Bostr.0597s0070, Bostr.5763s0039, Bostr.12659s0297, Bostr.9741s0010, Bostr.22157s0071, Bostr.8169s0059, Bostr.10199s0027, Bostr.5022s0066, Bostr.6251s0006, Bostr.7128s0017,
Bostr.10040s0312, Bostr.27991s0163, Bostr.22252s0331, Bostr.3359s0120, Bostr.0697s0079, Bostr.6192s0007, Bostr.21554s0015, Bostr.5763s0058, Bostr.25542s0060, Bostr.18351s0338, Bostr.26833s0608, Bostr.0597s0088, Bostr.5763s0088, Bostr.26675s0412, Bostr.7128s0357, Bostr.11568s0022, Bostr.3148s0071, Bostr.7128s0272, Bostr.18351s0375, Bostr.29505s0035, Bostr.2902s0383, Bostr.7867s0806, Bostr.26527s0088, Bostr.7867s1275, Bostr.19424s0922,
Bostr.25542s0127, Bostr.23794s0312, Bostr.7867s0247, Bostr.3640s0030, Bostr.13158s0338, Bostr.23794s0842, Bostr.2570s0300, Bostr.25542s0234, Bostr.2902s0273, Bostr.20129s0456, Bostr.27895s0058, Bostr.13129s0146, Bostr.18351s0256, Bostr.26675s0247, Bostr.2570s0276, Bostr.3640s0074, Bostr.20129s0248, Bostr.26675s0191, Bostr.7128s0410, Bostr.13208s0025, Bostr.26833s0716, Bostr.25542s0002, Bostr.22252s0277, Bostr.5022s0037, Bostr.13129s0384,
Bostr.22252s0350, Bostr.15774s0334, Bostr.2392s0055, Bostr.25993s0028, Bostr.29223s0189, Bostr.10273s0374, Bostr.17016s0014, Bostr.10273s0175, Bostr.20505s0174, Bostr.19424s0964, Bostr.0556s0038, Bostr.13175s0071, Bostr.13129s0320, Bostr.20129s0173, Bostr.10199s0106, Bostr.24513s0051, Bostr.0697s0150, Bostr.25494s0033, Bostr.22252s0374, Bostr.11793s0039, Bostr.13158s0014, Bostr.20055s0070, Bostr.13671s0103, Bostr.25993s0155, Bostr.26675s0177,
Bostr.13671s0243, Bostr.11366s0001, Bostr.29827s0007, Bostr.0556s0103, Bostr.0568s0097, Bostr.2570s0306, Bostr.2570s0019, Bostr.26959s0203, Bostr.25570s0019, Bostr.6864s0011, Bostr.7867s0343, Bostr.3359s0008, Bostr.7867s0113, Bostr.15697s0456, Bostr.7867s1413, Bostr.29223s0063, Bostr.20903s0005, Bostr.0597s0155, Bostr.7200s0080, Bostr.26833s0095, Bostr.30275s0373, Bostr.18351s0359, Bostr.29767s0001, Bostr.28625s0153, Bostr.26527s0166,
Bostr.15697s0446, Bostr.3359s0039, Bostr.8819s0021, Bostr.2199s0015, Bostr.7867s0974, Bostr.26833s0058, Bostr.30275s0405, Bostr.2618s0019, Bostr.7200s0135, Bostr.18473s0207, Bostr.30275s0229, Bostr.25993s0259, Bostr.0568s0064, Bostr.0556s0788, Bostr.26959s0087, Bostr.26833s0511, Bostr.19424s0462, Bostr.7200s0010, Bostr.13129s0003, Bostr.3148s0096, Bostr.12659s0015, Bostr.0597s0194, Bostr.7200s0154, Bostr.7867s1018, Bostr.2021s0039,
Bostr.27991s0204, Bostr.0124s0037, Bostr.19424s0381, Bostr.4825s0023, Bostr.11793s0085, Bostr.20129s0106, Bostr.30275s0177, Bostr.0568s0292, Bostr.13129s0305, Bostr.20129s0524, Bostr.25219s0284, Bostr.7867s0031, Bostr.0697s0096, Bostr.0124s0134, Bostr.6864s0286, Bostr.6251s0096, Bostr.7128s0647, Bostr.12659s0404, Bostr.20903s0152, Bostr.20903s0201, Bostr.0597s0150, Bostr.27991s0157, Bostr.26833s0523, Bostr.3877s0038, Bostr.2902s0122,
Bostr.6758s0025, Bostr.30275s0207, Bostr.7128s0412, Bostr.29827s0226, Bostr.26326s0151, Bostr.25463s0240, Bostr.12722s0008, Bostr.0556s0487, Bostr.18473s0093, Bostr.18473s0168, Bostr.24513s0195, Bostr.2128s0118, Bostr.29246s0015, Bostr.2021s0124, Bostr.6864s0020, Bostr.2392s0046, Bostr.3148s0065, Bostr.11793s0002, Bostr.20129s0473, Bostr.6251s0086, Bostr.7867s0791, Bostr.12659s0066, Bostr.26527s0444, Bostr.22252s0154, Bostr.26527s0282,
Bostr.27991s0173, Bostr.7867s0799, Bostr.10273s0097, Bostr.10199s0104, Bostr.0556s0798, Bostr.0556s0737, Bostr.12659s0095, Bostr.24513s0136, Bostr.18351s0382, Bostr.22157s0168, Bostr.2902s0098, Bostr.10089s0016, Bostr.22252s0247, Bostr.18473s0387, Bostr.23794s0167, Bostr.26833s0964, Bostr.13083s0037, Bostr.25219s0046, Bostr.29223s0074, Bostr.19424s1149, Bostr.20129s0089, Bostr.24281s0001, Bostr.26527s0358, Bostr.25219s0535, Bostr.11793s0099,
Bostr.12659s0219, Bostr.6128s0004, Bostr.2392s0034, Bostr.25993s0546, Bostr.20129s0195, Bostr.0556s0501, Bostr.7867s1570, Bostr.0568s0181, Bostr.25993s0027, Bostr.3359s0040, Bostr.7867s0790, Bostr.7128s0059, Bostr.3640s0072, Bostr.7128s0175, Bostr.10273s0011, Bostr.22252s0138, Bostr.0556s0118, Bostr.2902s0358, Bostr.19424s1140, Bostr.25542s0180, Bostr.7867s1204, Bostr.29223s0016, Bostr.18351s0151, Bostr.3359s0130, Bostr.23794s0204,
Bostr.11793s0115, Bostr.2021s0111, Bostr.23794s0299, Bostr.14881s0004, Bostr.26527s0093, Bostr.14419s0014, Bostr.7867s1488, Bostr.3877s0012, Bostr.28625s0166, Bostr.26833s0646, Bostr.19424s0834, Bostr.8819s0141, Bostr.2983s0191, Bostr.0556s0112, Bostr.3148s0082, Bostr.1460s0095, Bostr.22252s0005, Bostr.26833s0381, Bostr.7867s1543, Bostr.15697s0347, Bostr.13671s0144, Bostr.7867s0557, Bostr.29223s0123, Bostr.29344s0015, Bostr.30275s0489,
Bostr.19424s0486, Bostr.8819s0076, Bostr.13671s0222, Bostr.13404s0022, Bostr.26959s0036, Bostr.10040s0044, Bostr.6758s0010, Bostr.7867s0931, Bostr.3288s0190, Bostr.6864s0145, Bostr.7200s0132, Bostr.13158s0055, Bostr.25993s0497, Bostr.25463s0158, Bostr.2392s0038, Bostr.0697s0062, Bostr.29223s0131, Bostr.25219s0097, Bostr.30275s0121, Bostr.11793s0041, Bostr.13158s0126, Bostr.23794s0526, Bostr.13671s0190, Bostr.7200s0129, Bostr.20129s0196,
Bostr.30275s0292, Bostr.13129s0077, Bostr.28625s0100, Bostr.10273s0117, Bostr.25463s0177, Bostr.11793s0086, Bostr.22157s0079, Bostr.11774s0004, Bostr.16335s0078, Bostr.23794s0295, Bostr.10689s0075, Bostr.19424s0738, Bostr.13129s0266, Bostr.3640s0157, Bostr.26959s0004, Bostr.19046s0039, Bostr.0556s0064, Bostr.7128s0171, Bostr.7200s0155, Bostr.20129s0356, Bostr.12659s0389, Bostr.29223s0056, Bostr.28794s0024, Bostr.10040s0126, Bostr.0597s0201,
Bostr.5022s0141, Bostr.1460s0025, Bostr.20129s0022, Bostr.24340s0019, Bostr.7128s0595, Bostr.26959s0384, Bostr.13129s0447, Bostr.26326s0077, Bostr.2983s0035, Bostr.10040s0123, Bostr.25219s0534, Bostr.6864s0035, Bostr.23794s0767, Bostr.7128s0178, Bostr.2902s0234, Bostr.22252s0037, Bostr.10273s0289, Bostr.28625s0095, Bostr.9600s0017, Bostr.28625s0117, Bostr.0124s0092, Bostr.25542s0070, Bostr.0124s0147, Bostr.7200s0081, Bostr.20505s0076,
Bostr.7128s0633, Bostr.7365s0031, Bostr.28625s0133, Bostr.24513s0181, Bostr.0568s0268, Bostr.10689s0107, Bostr.0568s0083, Bostr.25993s0458, Bostr.0568s0305, Bostr.20129s0438, Bostr.25993s0448, Bostr.27895s0033, Bostr.26833s0668, Bostr.29827s0242, Bostr.15697s0420, Bostr.6251s0024, Bostr.19424s0405, Bostr.7903s0079, Bostr.19424s0807, Bostr.29827s0136, Bostr.7867s0304, Bostr.30275s0115, Bostr.25219s0372, Bostr.22252s0287, Bostr.26833s0144,
Bostr.13404s0015, Bostr.25219s0439, Bostr.7903s0054, Bostr.13129s0218, Bostr.22157s0006, Bostr.20129s0534, Bostr.12659s0376, Bostr.7867s1554, Bostr.10689s0089, Bostr.7867s1052, Bostr.26833s0869, Bostr.0568s0186, Bostr.9345s0009, Bostr.13671s0097, Bostr.11793s0017, Bostr.0124s0150, Bostr.13158s0355, Bostr.2618s0043, Bostr.10040s0133, Bostr.7867s1008, Bostr.25542s0192, Bostr.24513s0178, Bostr.9345s0046, Bostr.13671s0285, Bostr.2570s0163,
Bostr.9345s0026, Bostr.0556s0352, Bostr.13158s0199, Bostr.0568s0520, Bostr.2570s0037, Bostr.27991s0193, Bostr.2392s0045, Bostr.7200s0152, Bostr.25219s0031, Bostr.26675s0002, Bostr.3751s0037, Bostr.24513s0186, Bostr.26959s0371, Bostr.26833s0573, Bostr.18351s0045, Bostr.0556s0643, Bostr.14419s0070, Bostr.15774s0235, Bostr.26833s0655, Bostr.8819s0004, Bostr.3127s0001, Bostr.15697s0379, Bostr.2618s0005, Bostr.8705s0007, Bostr.22252s0137,
Bostr.7867s0375, Bostr.7200s0110, Bostr.18351s0001, Bostr.0556s0377, Bostr.3288s0186, Bostr.20055s0084, Bostr.20903s0081, Bostr.20129s0166, Bostr.19424s0013, Bostr.7867s0417, Bostr.25993s0221, Bostr.13671s0443, Bostr.26959s0100, Bostr.2570s0036, Bostr.6864s0117, Bostr.20129s0127, Bostr.23794s0343, Bostr.13671s0457, Bostr.20129s0402, Bostr.13404s0024, Bostr.13129s0168, Bostr.0597s0146, Bostr.23794s0125, Bostr.26959s0310, Bostr.2983s0074,
Bostr.23794s0508, Bostr.30275s0306, Bostr.26959s0276, Bostr.13129s0382, Bostr.9345s0043, Bostr.29827s0073, Bostr.7128s0700, Bostr.26675s0158, Bostr.22252s0159, Bostr.9345s0018, Bostr.3288s0112, Bostr.23794s0282, Bostr.15697s0080, Bostr.25219s0444, Bostr.13158s0027, Bostr.1460s0192, Bostr.2983s0032, Bostr.29044s0019, Bostr.26833s0013, Bostr.0568s0234, Bostr.7867s1070, Bostr.15697s0110, Bostr.10689s0096, Bostr.13083s0023, Bostr.26675s0176,
Bostr.19424s0236, Bostr.2570s0283, Bostr.25993s0587, Bostr.15697s0345, Bostr.29223s0115, Bostr.25219s0421, Bostr.13158s0050, Bostr.25542s0029, Bostr.2199s0040, Bostr.24513s0053, Bostr.19046s0020, Bostr.24513s0103, Bostr.8819s0128, Bostr.29827s0139, Bostr.26527s0438, Bostr.19046s0063, Bostr.18473s0033, Bostr.6758s0006, Bostr.29827s0293, Bostr.19424s0541, Bostr.18351s0040, Bostr.13208s0048, Bostr.13129s0349, Bostr.18351s0286, Bostr.13208s0020,
Bostr.10064s0026, Bostr.2902s0053, Bostr.29827s0224, Bostr.29505s0001, Bostr.25219s0274, Bostr.2570s0158, Bostr.23794s0769, Bostr.26527s0089, Bostr.27991s0088, Bostr.22598s0003, Bostr.0556s0691, Bostr.3640s0036, Bostr.10273s0181, Bostr.26959s0432, Bostr.2392s0019, Bostr.6251s0150, Bostr.30275s0454, Bostr.29223s0095, Bostr.26833s0822, Bostr.29246s0046, Bostr.30057s0029, Bostr.15774s0170, Bostr.0568s0023, Bostr.25219s0252, Bostr.0597s0086,
Bostr.7867s1261, Bostr.22252s0166, Bostr.3359s0063, Bostr.29223s0011, Bostr.26675s0369, Bostr.24513s0129, Bostr.25993s0375, Bostr.10273s0078, Bostr.28243s0023, Bostr.20129s0460, Bostr.12587s0001, Bostr.7867s1345, Bostr.22252s0231, Bostr.5325s0127, Bostr.3359s0092, Bostr.20129s0208, Bostr.2983s0131, Bostr.19424s0311, Bostr.3288s0049, Bostr.6864s0158, Bostr.2983s0207, Bostr.25542s0030, Bostr.29827s0223, Bostr.2128s0095, Bostr.23794s0658,
Bostr.7867s0103, Bostr.13158s0083, Bostr.30275s0222, Bostr.23794s0205, Bostr.7867s1497, Bostr.7200s0096, Bostr.13671s0196, Bostr.26675s0029, Bostr.3148s0198, Bostr.0556s0310, Bostr.30275s0033, Bostr.0556s0455, Bostr.2570s0066, Bostr.13671s0003, Bostr.26675s0116, Bostr.7867s0165, Bostr.7867s1600, Bostr.18351s0307, Bostr.26959s0216, Bostr.19424s0107, Bostr.13129s0136, Bostr.7867s1583, Bostr.2902s0159, Bostr.3148s0064, Bostr.13404s0083,
Bostr.7867s1265, Bostr.25463s0138, Bostr.5763s0087, Bostr.6864s0039, Bostr.15697s0017, Bostr.0556s0212, Bostr.2902s0019, Bostr.22252s0135, Bostr.26675s0295, Bostr.27991s0172, Bostr.2983s0055, Bostr.26675s0411, Bostr.25219s0383, Bostr.13129s0311, Bostr.15774s0267, Bostr.0597s0152, Bostr.15697s0341, Bostr.19424s0057, Bostr.2128s0014, Bostr.20129s0164, Bostr.12302s0080, Bostr.10199s0018, Bostr.7903s0166, Bostr.26675s0297, Bostr.26527s0135,
Bostr.7867s0159, Bostr.26326s0034, Bostr.10273s0085, Bostr.24513s0013, Bostr.24399s0065, Bostr.24399s0061, Bostr.25219s0114, Bostr.30275s0466, Bostr.7200s0014, Bostr.5342s0021, Bostr.15654s0025, Bostr.3359s0147, Bostr.10273s0407, Bostr.28625s0193, Bostr.12302s0090, Bostr.2392s0014, Bostr.11793s0127, Bostr.20055s0089, Bostr.0597s0035, Bostr.29223s0122, Bostr.1460s0160, Bostr.12645s0042, Bostr.3288s0027, Bostr.13671s0078, Bostr.26675s0026,
Bostr.2570s0156, Bostr.24513s0168, Bostr.3640s0040, Bostr.13129s0406, Bostr.7903s0083, Bostr.25993s0590, Bostr.20505s0022, Bostr.19424s1069, Bostr.13129s0236, Bostr.26326s0165, Bostr.3359s0139, Bostr.16335s0085, Bostr.7867s0638, Bostr.22252s0241, Bostr.26527s0132, Bostr.0568s0196, Bostr.7867s1357, Bostr.19424s0872, Bostr.6251s0075, Bostr.0568s0466, Bostr.7867s1625, Bostr.13083s0062, Bostr.20903s0092, Bostr.24340s0015, Bostr.9741s0004,
Bostr.0556s0574, Bostr.25463s0212, Bostr.20055s0052, Bostr.22252s0370, Bostr.7128s0237, Bostr.1460s0123, Bostr.27991s0031, Bostr.18473s0068, Bostr.10040s0268, Bostr.23794s0850, Bostr.25463s0126, Bostr.7128s0573, Bostr.21713s0001, Bostr.22252s0381, Bostr.23794s0533, Bostr.15697s0317, Bostr.20129s0088, Bostr.22252s0088, Bostr.26833s0231, Bostr.5022s0050, Bostr.3359s0061, Bostr.25219s0047, Bostr.7128s0691, Bostr.18115s0001, Bostr.25463s0227,
Bostr.2651s0001, Bostr.25993s0343, Bostr.2570s0309, Bostr.11568s0029, Bostr.2570s0045, Bostr.20129s0141, Bostr.4962s0001, Bostr.25542s0072, Bostr.2902s0018, Bostr.7903s0058, Bostr.15697s0082, Bostr.26527s0382, Bostr.2983s0038, Bostr.10273s0139, Bostr.15774s0115, Bostr.7867s0096, Bostr.20505s0098, Bostr.19424s1082, Bostr.0568s0019, Bostr.29827s0133, Bostr.23794s0249, Bostr.24399s0033, Bostr.19424s0800, Bostr.0697s0151, Bostr.7365s0023,
Bostr.23794s0436, Bostr.10689s0135, Bostr.0568s0088, Bostr.26833s0262, Bostr.25463s0416, Bostr.29827s0100, Bostr.2392s0004, Bostr.19424s0222, Bostr.0568s0309, Bostr.25463s0074, Bostr.7867s1344, Bostr.25219s0189, Bostr.29044s0064, Bostr.23794s0203, Bostr.20129s0218, Bostr.20129s0159, Bostr.13208s0015, Bostr.26675s0402, Bostr.17016s0013, Bostr.19424s0730, Bostr.11774s0002, Bostr.26833s0538, Bostr.3288s0137, Bostr.20129s0069, Bostr.26833s0200,
Bostr.7903s0154, Bostr.10040s0162, Bostr.7867s0817, Bostr.1460s0012, Bostr.3640s0035, Bostr.26527s0326, Bostr.23794s0727, Bostr.26833s0044, Bostr.25993s0061, Bostr.5325s0024, Bostr.27991s0016, Bostr.13671s0169, Bostr.19416s0003, Bostr.20505s0015, Bostr.17016s0001, Bostr.27991s0084, Bostr.17016s0021, Bostr.18473s0216, Bostr.9638s0120, Bostr.26833s0708, Bostr.7200s0102, Bostr.28625s0039, Bostr.19424s0709, Bostr.1040s0024, Bostr.19424s0546,
Bostr.25993s0279, Bostr.19424s1033, Bostr.20129s0009, Bostr.7867s0669, Bostr.13158s0011, Bostr.10199s0050, Bostr.27991s0149, Bostr.20903s0117, Bostr.29044s0067, Bostr.15697s0304, Bostr.3640s0165, Bostr.19424s0363, Bostr.23794s0202, Bostr.13158s0058, Bostr.6864s0012, Bostr.3148s0166, Bostr.22252s0067, Bostr.23794s0317, Bostr.25993s0058, Bostr.20129s0479, Bostr.1774s0015, Bostr.26833s0337, Bostr.10273s0395, Bostr.12659s0003, Bostr.7867s1366,
Bostr.7128s0038, Bostr.13129s0254, Bostr.13175s0024, Bostr.25993s0087, Bostr.2902s0181, Bostr.0556s0490, Bostr.13158s0067, Bostr.29827s0279, Bostr.29223s0091, Bostr.28625s0090, Bostr.25463s0019, Bostr.25219s0115, Bostr.18351s0129, Bostr.26959s0180, Bostr.10199s0081, Bostr.3148s0095, Bostr.16074s0001, Bostr.22495s0008, Bostr.26326s0171, Bostr.0556s0568, Bostr.0697s0023, Bostr.3288s0001, Bostr.25993s0235, Bostr.18351s0251, Bostr.28794s0019,
Bostr.22252s0136, Bostr.7867s0154, Bostr.25219s0550, Bostr.28243s0052, Bostr.7903s0157, Bostr.29827s0148, Bostr.18473s0089, Bostr.3148s0218, Bostr.6864s0110, Bostr.7867s0696, Bostr.20129s0046, Bostr.25463s0359, Bostr.25219s0044, Bostr.25301s0001, Bostr.26959s0090, Bostr.0556s0026, Bostr.23794s0692, Bostr.10040s0248, Bostr.2570s0321, Bostr.20129s0121, Bostr.7128s0051, Bostr.0556s0159, Bostr.25993s0477, Bostr.0568s0444, Bostr.30275s0313,
Bostr.20903s0007, Bostr.5325s0103, Bostr.26326s0141, Bostr.26675s0316, Bostr.26959s0043, Bostr.0556s0370, Bostr.25993s0361, Bostr.9345s0056, Bostr.7128s0637, Bostr.18351s0249, Bostr.2570s0040, Bostr.12290s0003, Bostr.13129s0154, Bostr.20129s0094, Bostr.0556s0005, Bostr.27991s0097, Bostr.26675s0127, Bostr.15697s0231, Bostr.1460s0096, Bostr.2983s0089, Bostr.7200s0034, Bostr.23794s0734, Bostr.10040s0067, Bostr.19424s0576, Bostr.0556s0387,
Bostr.3288s0187, Bostr.18351s0276, Bostr.20129s0474, Bostr.29044s0043, Bostr.19424s0754, Bostr.13671s0133, Bostr.22252s0380, Bostr.30275s0389, Bostr.10040s0106, Bostr.7867s0697, Bostr.26959s0344, Bostr.15374s0004, Bostr.22252s0338, Bostr.13129s0479, Bostr.26959s0111, Bostr.26527s0449, Bostr.13404s0080, Bostr.0556s0257, Bostr.0697s0114, Bostr.0124s0158, Bostr.2902s0317, Bostr.13083s0018, Bostr.8169s0012, Bostr.25219s0294, Bostr.22252s0260,
Bostr.26833s0878, Bostr.10040s0005, Bostr.28243s0043, Bostr.22252s0110, Bostr.8819s0123, Bostr.3288s0014, Bostr.2199s0012, Bostr.13129s0268, Bostr.7365s0030, Bostr.3640s0098, Bostr.7867s0613, Bostr.7200s0036, Bostr.10040s0280, Bostr.2128s0007, Bostr.16335s0006, Bostr.26675s0126, Bostr.26833s0642, Bostr.18473s0099, Bostr.8111s0001, Bostr.8169s0015, Bostr.4825s0024, Bostr.1460s0020, Bostr.18351s0233, Bostr.18473s0090, Bostr.28625s0078,
Bostr.26833s0695, Bostr.26833s0831, Bostr.26326s0118, Bostr.7867s1331, Bostr.28625s0097, Bostr.24513s0099, Bostr.0556s0190, Bostr.6251s0167, Bostr.5776s0001, Bostr.30275s0455, Bostr.0568s0241, Bostr.25993s0366, Bostr.0556s0047, Bostr.0556s0514, Bostr.19424s0398, Bostr.7867s1394, Bostr.15774s0243, Bostr.13671s0340, Bostr.7128s0196, Bostr.25219s0185, Bostr.19424s1075, Bostr.19424s0915, Bostr.26833s0308, Bostr.3148s0283, Bostr.26833s0356,
Bostr.25993s0133, Bostr.26959s0345, Bostr.20129s0239, Bostr.7867s1417, Bostr.0556s0039, Bostr.21942s0008, Bostr.13158s0324, Bostr.25993s0086, Bostr.2983s0135, Bostr.27991s0214, Bostr.30275s0015, Bostr.25463s0413, Bostr.23794s0525, Bostr.23794s0438, Bostr.7200s0198, Bostr.20129s0345, Bostr.10273s0275, Bostr.26833s0021, Bostr.2021s0017, Bostr.29827s0193, Bostr.26833s0719, Bostr.15697s0059, Bostr.7867s1296, Bostr.15774s0032, Bostr.25463s0271,
Bostr.30275s0053, Bostr.26833s0045, Bostr.6251s0026, Bostr.0124s0057, Bostr.29827s0117, Bostr.5022s0134, Bostr.7867s1224, Bostr.0556s0347, Bostr.23794s0156, Bostr.19424s0548, Bostr.2618s0020, Bostr.0556s0607, Bostr.26833s0901, Bostr.8705s0008, Bostr.20129s0070, Bostr.10040s0217, Bostr.0124s0110, Bostr.25463s0319, Bostr.7128s0144, Bostr.25570s0021, Bostr.13208s0013, Bostr.7867s0124, Bostr.13671s0043, Bostr.13129s0049, Bostr.20129s0273,
Bostr.26959s0105, Bostr.20505s0168, Bostr.13175s0047, Bostr.10199s0092, Bostr.19427s0040, Bostr.7199s0002, Bostr.5022s0006, Bostr.18351s0080, Bostr.25542s0181, Bostr.22252s0317, Bostr.7867s1284, Bostr.18351s0223, Bostr.19424s0549, Bostr.18473s0007, Bostr.18351s0253, Bostr.18351s0091, Bostr.30275s0160, Bostr.25219s0235, Bostr.0556s0217, Bostr.0556s0557, Bostr.7867s1043, Bostr.11793s0023, Bostr.15697s0010, Bostr.25517s0001, Bostr.28625s0264,
Bostr.13671s0236, Bostr.20903s0024, Bostr.7867s1227, Bostr.15654s0044, Bostr.7867s0783, Bostr.3751s0019, Bostr.19424s0082, Bostr.0597s0061, Bostr.28625s0086, Bostr.25542s0187, Bostr.13158s0127, Bostr.7305s0060, Bostr.2392s0053, Bostr.29044s0066, Bostr.20055s0074, Bostr.5022s0123, Bostr.7128s0143, Bostr.0697s0113, Bostr.0556s0160, Bostr.10273s0436, Bostr.16335s0001, Bostr.22157s0027, Bostr.0124s0190, Bostr.25494s0052, Bostr.2392s0063,
Bostr.7128s0390, Bostr.13129s0171, Bostr.0556s0633, Bostr.28625s0214, Bostr.0556s0242, Bostr.26959s0347, Bostr.0556s0541, Bostr.6864s0107, Bostr.13671s0474, Bostr.13158s0219, Bostr.26527s0352, Bostr.26833s0349, Bostr.2199s0037, Bostr.1040s0075, Bostr.7200s0091, Bostr.29223s0126, Bostr.0556s0464, Bostr.0568s0568, Bostr.13129s0238, Bostr.19424s0963, Bostr.7128s0651, Bostr.13671s0268, Bostr.25219s0090, Bostr.10040s0201, Bostr.15774s0002,
Bostr.26527s0042, Bostr.8819s0117, Bostr.7903s0042, Bostr.25542s0071, Bostr.15697s0060, Bostr.25494s0037, Bostr.30275s0282, Bostr.13158s0296, Bostr.23794s0399, Bostr.10689s0086, Bostr.7867s1082, Bostr.27991s0146, Bostr.19424s1156, Bostr.29044s0118, Bostr.13404s0035, Bostr.5022s0112, Bostr.0597s0067, Bostr.23794s0225, Bostr.25993s0059, Bostr.9638s0076, Bostr.13671s0375, Bostr.29827s0028, Bostr.2021s0015, Bostr.0556s0647, Bostr.13175s0063,
Bostr.18473s0010, Bostr.26833s0615, Bostr.29223s0198, Bostr.6251s0058, Bostr.13158s0291, Bostr.26326s0172, Bostr.11793s0108, Bostr.7867s1580, Bostr.13129s0232, Bostr.8819s0173, Bostr.7867s1299, Bostr.5022s0082, Bostr.29044s0035, Bostr.10040s0273, Bostr.7867s0522, Bostr.5022s0159, Bostr.7867s1535, Bostr.2570s0100, Bostr.26959s0235, Bostr.10273s0273, Bostr.19424s0424, Bostr.2570s0145, Bostr.26833s0907, Bostr.29827s0014, Bostr.10040s0321,
Bostr.13129s0450, Bostr.19424s0926, Bostr.5224s0005, Bostr.7128s0125, Bostr.25219s0032, Bostr.7128s0293, Bostr.2021s0057, Bostr.10273s0216, Bostr.2902s0020, Bostr.25993s0131, Bostr.29827s0225, Bostr.27991s0192, Bostr.12302s0114, Bostr.28625s0111, Bostr.23794s0117, Bostr.0568s0121, Bostr.29044s0110, Bostr.3288s0097, Bostr.19424s0920, Bostr.7128s0010, Bostr.29827s0146, Bostr.22157s0112, Bostr.7200s0093, Bostr.0697s0032, Bostr.12659s0313,
Bostr.12659s0060, Bostr.6251s0083, Bostr.2128s0049, Bostr.7128s0404, Bostr.26675s0289, Bostr.26833s0333, Bostr.26833s0232, Bostr.7128s0332, Bostr.6251s0015, Bostr.25542s0142, Bostr.7867s0710, Bostr.7867s0133, Bostr.0597s0164, Bostr.22157s0134, Bostr.20129s0405, Bostr.5325s0026, Bostr.27895s0116, Bostr.22252s0329, Bostr.30275s0414, Bostr.2983s0014, Bostr.7867s0277, Bostr.0597s0054, Bostr.26613s0008, Bostr.10273s0433, Bostr.7128s0328,
Bostr.24513s0188, Bostr.18351s0132, Bostr.8819s0152, Bostr.7867s1463, Bostr.5224s0018, Bostr.2570s0277, Bostr.23794s0838, Bostr.6758s0084, Bostr.7128s0539, Bostr.10273s0314, Bostr.3148s0193, Bostr.0124s0165, Bostr.30275s0311, Bostr.0568s0553, Bostr.12302s0104

Regulon: Bostr.0568s0516 targets
